Organism: Salipiger profundus. Proteins placed by automatic annotation (unreviewed entries).

Member: pyrroloquinoline-quinone synthase (EC 1.3.3.11). Genes: pqqC (Ga0080559_TMP1741, A0A1U7D2Z2)
  6-(2-amino-2-carboxyethyl)-7,8-dioxo-1,2,3,4,7,8-hexahydroquinoline-2,4-dicarboxylate + 3 O2 = pyrroloquinoline quinone + 2 H2O2 + 2 H2O + H(+) [RHEA:10692]
Member: PqqA peptide cyclase (EC 1.21.98.4). Genes: pqqE (Ga0080559_TMP1739, A0A1U7D380)
  [PQQ precursor protein] + S-adenosyl-L-methionine = E-Y cross-linked-[PQQ precursor protein] + 5'-deoxyadenosine + L-methionine + H(+) [RHEA:56836]
Other members. Genes: pqqB (Ga0080559_TMP1742, A0A1U7D360), Ga0080559_TMP1740 (A0A1U7D387)

Pathway: pyrroloquinoline quinone biosynthesis (cofactor biosynthesis) in Salipiger profundus.
